Pathway: Phagosome - Ahaetulla prasina (Asian vine snake)
KEGG pathway apri04145
Organism: Ahaetulla prasina (Asian vine snake) (Eukaryotes > Animals > Reptiles > Squamata)
Derived from the reference map by orthology, which does not show that the pathway is active here.
Class: Cellular Processes > Transport and catabolism

Interactions and regulation (reference wiring, genes placed by orthology):
  The complex of EEA1 + RAB5A/RAB5B/RAB5C binds PIK3C3.
  The complex of DYNC1H1 group (DYNC1H1, DYNC2H1, DYNC1I1, DYNC1I2, DYNC1LI2, DYNC1LI1) + RAB7A/131190271 [RAB7A] + RILP binds the complex of TUBA1C group (TUBA1C, TUBA1A, TUBA1B, 131194611 [TUBA], 131201440 [TUBA], 131202303 [TUBA], 131202367 [TUBA], 131202413 [TUBA], 131202678 [TUBA]) + TUBB3 group (TUBB3, TUBB4B, TUBB4A, TUBB, TUBB1, TUBB6, 131194519 [TUBB], 131195237 [TUBB]).
  TUBA1C group binds TUBB3 group.

Genes:
  PIK3C3 (131192356): phosphatidylinositol 3-kinase catalytic subunit type 3 isoform X1 [K00914; EC 2.7.1.137]
  PIKFYVE (131199919): 1-phosphatidylinositol 3-phosphate 5-kinase [K00921; EC 2.7.1.150]
  PIK3CD (131187034): phosphatidylinositol 4,5-bisphosphate 3-kinase catalytic subunit delta isoform isoform X1 [K00922; EC 2.7.1.153]
  131197634: phosphatidylinositol 4,5-bisphosphate 3-kinase catalytic subunit alpha isoform-like isoform X1 [K00922; EC 2.7.1.153]
  PIK3CB (131200624): phosphatidylinositol 4,5-bisphosphate 3-kinase catalytic subunit beta isoform [K00922; EC 2.7.1.153]
  PIK3CA (131200702): phosphatidylinositol 4,5-bisphosphate 3-kinase catalytic subunit alpha isoform [K00922; EC 2.7.1.153]
  ALPL (131187167): alkaline phosphatase, tissue-nonspecific isozyme [K01077; EC 3.1.3.1]
  131201342: intestinal-type alkaline phosphatase 1-like [K01077; EC 3.1.3.1]
  131188351: mast cell protease 1A-like [K01319; EC 3.4.21.20]
  131188353: mast cell protease 2-like [K01319; EC 3.4.21.20]
  CTSB (131189044): cathepsin B [K01363; EC 3.4.22.1]
  131188372: procathepsin L-like [K01365; EC 3.4.22.15]
  131188391: procathepsin L-like [K01365; EC 3.4.22.15]
  131188394: procathepsin L-like [K01365; EC 3.4.22.15]
  CTSL (131190971): procathepsin L [K01365; EC 3.4.22.15]
  131186545: cathepsin S-like isoform X1 [K01368; EC 3.4.22.27]
  CTSK (131186544): cathepsin K isoform X1 [K01371; EC 3.4.22.38]
  CTSD (131185323): cathepsin D [K01379; EC 3.4.23.5]
  131198464: cathepsin D-like [K01379; EC 3.4.23.5]
  MMP9 (131195854): matrix metalloproteinase-9 [K01403; EC 3.4.24.35]
  DNM1 (131186239): dynamin-1 isoform X1 [K01528; EC 3.6.5.5]
  ATP6V1H (131195522): V-type H+-transporting ATPase subunit H [K02144]
  131186534: V-type proton ATPase catalytic subunit A-like [K02145; EC 7.1.2.2]
  ATP6V1A (131193454): V-type proton ATPase catalytic subunit A [K02145; EC 7.1.2.2]
  ATP6V0D1 (131184167): V-type H+-transporting ATPase subunit d [K02146]
  ATP6V0D2 (131195397): V-type H+-transporting ATPase subunit d [K02146]
  ATP6V1B1 (131203424): V-type H+-transporting ATPase subunit B [K02147]
  ATP6V1B2 (131203804): V-type H+-transporting ATPase subunit B [K02147]
  ATP6V1C1 (131195586): V-type H+-transporting ATPase subunit C [K02148]
  ATP6V1C2 (131196057): V-type H+-transporting ATPase subunit C [K02148]
  ATP6V1D (131187503): V-type H+-transporting ATPase subunit D [K02149]
  ATP6V1E1 (131201828): V-type H+-transporting ATPase subunit E [K02150]
  ATP6V1F (131202434): V-type H+-transporting ATPase subunit F [K02151]
  ATP6V1G1 (131186278): V-type H+-transporting ATPase subunit G [K02152]
  ATP6V1G2 (131192058): V-type H+-transporting ATPase subunit G [K02152]
  ATP6V1G3 (131196242): V-type H+-transporting ATPase subunit G [K02152]
  ATP6V0E1 (131191813): V-type H+-transporting ATPase subunit e [K02153]
  ATP6V0E2 (131200859): V-type H+-transporting ATPase subunit e [K02153]
  ATP6V0A2 (131185677): V-type H+-transporting ATPase subunit a [K02154]
  ATP6V0A1 (131196701): V-type H+-transporting ATPase subunit a [K02154]
  ATP6V0A4 (131201751): V-type H+-transporting ATPase subunit a [K02154]
  ATP6V0C (131185035): V-type H+-transporting ATPase 16kDa proteolipid subunit [K02155]
  PIK3R2 (131188166): phosphatidylinositol 3-kinase regulatory subunit beta isoform X1 [K02649]
  PIK3R1 (131191378): phosphatidylinositol 3-kinase regulatory subunit alpha isoform X1 [K02649]
  PIK3R3 (131196302): phosphatidylinositol 3-kinase regulatory subunit gamma [K02649]
  ATP6V0B (131194232): V-type H+-transporting ATPase 21kDa proteolipid subunit [K03661]
  ATP6AP1 (131192282): V-type H+-transporting ATPase S1 subunit [K03662]
  131202154: V-type H+-transporting ATPase S1 subunit [K03662]
  131192086: complement C3-like [K03990]
  131192129: A.superbus venom factor 1 [K03990]
  131201128: mannose-binding protein-like [K03991]
  131201225: mannose-binding protein-like [K03991]
  131201359: mannose-binding protein C-like isoform X1 [K03991]
  131201734: membrane cofactor protein-like [K04011]
  CD14 (131195249): monocyte differentiation antigen CD14 [K04391]
  RAC1 (131184996): ras-related C3 botulinum toxin substrate 1 [K04392]
  DCTN1 (131203529): dynactin subunit 1 isoform X1 [K04648]
  THBS3 (131186686): thrombospondin-3 isoform X1 [K04659]
  COMP (131188292): cartilage oligomeric matrix protein [K04659]
  THBS2 (131190241): thrombospondin-2 [K04659]
  THBS4 (131191344): thrombospondin-4 [K04659]
  CFTR (131202459): cystic fibrosis transmembrane conductance regulator isoform X1 [K05031; EC 5.6.1.6]
  TAP1 (131191900): antigen peptide transporter 1 [K05653; EC 7.4.2.14]
  TAP2 (131191777): antigen peptide transporter 2 [K05654; EC 7.4.2.14]
  ACTB (131185411): actin, cytoplasmic 1 [K05692]
  ACTG1 (131189833): actin, cytoplasmic 2 [K05692]
  ACTRT3 (131201107): actin-related protein T3 isoform X1 [K05692]
  ITGB1 (131196661): integrin beta-1 isoform X1 [K05719]
  SYK (131191178): tyrosine-protein kinase SYK isoform X1 [K05855; EC 2.7.10.2]
  131187124: platelet glycoprotein 4-like isoform X1 [K06259]
  131201922: platelet glycoprotein 4-like isoform X1 [K06259]
  131202478: platelet glycoprotein 4-like [K06259]
  ITGB2 (131198990): integrin beta-2 [K06464]
  ITGA5 (131191750): integrin alpha-5 isoform X1 [K06484]
  ITGAV (131201343): integrin alpha-V [K06487]
  ITGB3 (131197707): integrin beta-3 isoform X1 [K06493]
  CD63 (131193408): CD63 antigen [K06497]
  131203997: tetraspanin-6-like [K06497]
  LAMP1 (131199801): lysosome-associated membrane glycoprotein 1 [K06528]
  LAMP2 (131205172): lysosome-associated membrane glycoprotein 2 isoform X1 [K06528]
  MRC2 (131196595): C-type mannose receptor 2 isoform X1 [K06560]
  131198224: macrophage mannose receptor 1-like [K06560]
  131198719: macrophage mannose receptor 1-like [K06560]
  131198791: macrophage mannose receptor 1-like [K06560]
  PLA2R1 (131202677): secretory phospholipase A2 receptor isoform X1 [K06560]
  131192221: hepatic lectin-like [K06563]
  131193198: hepatic lectin-like isoform X1 [K06563]
  131193328: hepatic lectin-like isoform X1 [K06563]
  ITGB5 (131204174): integrin beta 5 [K06588]
  131189852: H-2 class I histocompatibility antigen, Q9 alpha chain-like isoform X1 [K06751]
  131189854: H-2 class I histocompatibility antigen, Q9 alpha chain-like isoform X1 [K06751]
  131189866: HLA class I histocompatibility antigen, B alpha chain-like [K06751]
  131192802: rano class II histocompatibility antigen, A beta chain-like [K06752]
  131192803: rano class II histocompatibility antigen, A beta chain-like isoform X1 [K06752]
  131192806: H-2 class II histocompatibility antigen, E-S beta chain-like isoform X1 [K06752]
  131192807: H-2 class II histocompatibility antigen, E-S beta chain-like isoform X1 [K06752]
  131192809: H-2 class II histocompatibility antigen, E-S beta chain-like [K06752]
  131192810: HLA class II histocompatibility antigen, DR alpha chain [K06752]
  131192811: rano class II histocompatibility antigen, A beta chain-like [K06752]
  131192812: H-2 class II histocompatibility antigen, E-S beta chain-like isoform X1 [K06752]
  131192813: H-2 class II histocompatibility antigen, E-S beta chain-like isoform X1 [K06752]
  131192814: H-2 class II histocompatibility antigen, E-S beta chain-like isoform X1 [K06752]
  131192816: class II histocompatibility antigen, M beta 1 chain [K06752]
  131192818: class II histocompatibility antigen, M alpha chain [K06752]
  131192830: rano class II histocompatibility antigen, A beta chain-like [K06752]
  131193612: H-2 class II histocompatibility antigen, E-S beta chain-like [K06752]
  SEC61G (131198825): protein transport protein SEC61 subunit gamma and related proteins [K07342]
  TUBA1C (131191102): tubulin alpha-1C chain [K07374]
  TUBA1A (131191622): tubulin alpha-1A chain [K07374]
  TUBA1B (131191896): tubulin alpha-1B chain [K07374]
  131194611: tubulin alpha-8 chain [K07374]
  131201440: tubulin alpha-3 chain [K07374]
  131202303: tubulin alpha-8 chain [K07374]
  131202367: tubulin alpha-8 chain-like [K07374]
  131202413: tubulin alpha-3 chain-like [K07374]
  131202678: tubulin alpha-3 chain [K07374]
  TUBB3 (131184271): tubulin beta-3 chain [K07375]
  TUBB4B (131185987): tubulin beta-4B chain [K07375]
  TUBB4A (131189751): tubulin beta-4A chain [K07375]
  TUBB (131191844): tubulin beta chain [K07375]
  TUBB1 (131194131): tubulin beta-1 chain isoform X1 [K07375]
  131194519: tubulin beta-1 chain-like [K07375]
  TUBB6 (131194604): tubulin beta-6 chain [K07375]
  131195237: tubulin beta chain isoform X1 [K07375]
  RAC2 (131202350): Ras-related C3 botulinum toxin substrate 2 [K07860]
  131184656: ras-related protein Rab-27A-like [K07885]
  RAB27B (131191998): Ras-related protein Rab-27B [K07886]
  RAB5A (131198762): Ras-related protein Rab-5A [K07887]
  RAB5B (131189725): Ras-related protein Rab-5B [K07888]
  RAB5C (131197763): Ras-related protein Rab-5C [K07889]
  131190271: Ras-related protein Rab-7A [K07897; EC 3.6.5.2]
  RAB7A (131190790): Ras-related protein Rab-7A [K07897; EC 3.6.5.2]
  131184126: cytochrome b-245, alpha polypeptide [K08009]
  NCF2 (131195862): neutrophil cytosolic factor 2 [K08010]
  131188678: neutrophil cytosolic factor 1 [K08011]
  NCF4 (131202493): neutrophil cytosolic factor 4 [K08012]
  CANX (131190181): calnexin [K08054]
  CALR3 (131187991): calreticulin-3 [K08057]
  CALR (131193571): calreticulin [K08057]
  131193959: calreticulin-like [K08057]
  PIK3R4 (131198909): phosphoinositide 3-kinase regulatory subunit 4 [K08333; EC 2.7.11.1]
  BECN1 (131198406): beclin [K08334]
  ATG12 (131189694): ubiquitin-like protein ATG12 [K08336]
  ATG7 (131192530): ubiquitin-like modifier-activating enzyme ATG7 [K08337]
  ATG5 (131193980): autophagy-related protein 5 [K08339]
  GABARAPL2 (131184443): GABA(A) receptor-associated protein [K08341]
  GABARAPL1 (131190016): GABA(A) receptor-associated protein [K08341]
  GABARAP (131197157): GABA(A) receptor-associated protein [K08341]
  ATG4D (131190919): cysteine protease ATG4 [K08342; EC 3.4.22.-]
  ATG4C (131196210): cysteine protease ATG4 [K08342; EC 3.4.22.-]
  ATG4B (131200379): cysteine protease ATG4 [K08342; EC 3.4.22.-]
  ATG4A (131204909): cysteine protease ATG4 [K08342; EC 3.4.22.-]
  STX7 (131192476): syntaxin 7 [K08488]
  STX18 (131203324): syntaxin 18 [K08492]
  SNAP23 (131187585): synaptosomal-associated protein 23 [K08508]
  VAMP7 (131205038): vesicle-associated membrane protein 7 [K08515]
  131192511: vesicle-trafficking protein SEC22b-B-like [K08517]
  131194941: vesicle-trafficking protein SEC22b isoform X1 [K08517]
  SEC61B (131198496): protein transport protein SEC61 subunit beta [K09481]
  COLEC12 (131195661): collectin sub-family member 12 [K10062]
  M6PR (131190011): cation-dependent mannose-6-phosphate receptor [K10089]
  131186328: toll-like receptor 2 [K10159]
  TLR2 (131203177): toll-like receptor 2 [K10159]
  TLR4 (131186010): toll-like receptor 4 [K10160]
  131203525: toll-like receptor 6 [K10169]
  DYNC1H1 (131187924): cytoplasmic dynein 1 heavy chain 1 [K10413]
  DYNC2H1 (131199807): cytoplasmic dynein 2 heavy chain 1 [K10414]
  DYNC1I1 (131198524): cytoplasmic dynein 1 intermediate chain 1 isoform X1 [K10415]
  DYNC1I2 (131202087): cytoplasmic dynein 1 intermediate chain 2 isoform X1 [K10415]
  DYNC1LI2 (131184408): cytoplasmic dynein 1 light intermediate chain 2 [K10416]
  DYNC1LI1 (131198359): cytoplasmic dynein 1 light intermediate chain 1 isoform X1 [K10416]
  DYNC2LI1 (131189229): cytoplasmic dynein 2 light intermediate chain 1 [K10417]
  DYNLL1 (131185661): dynein light chain LC8-type [K10418]
  DYNLL2 (131188720): dynein light chain LC8-type [K10418]
  DYNLRB2 (131184387): dynein light chain roadblock-type [K10419]
  DYNLRB1 (131195928): dynein light chain roadblock-type [K10419]
  DYNLT1 (131190985): dynein light chain Tctex-type 1/3 [K10420]
  DYNLT3 (131199103): dynein light chain Tctex-type 1/3 [K10420]
  DCTN2 (131190951): dynactin subunit 2 [K10424]
  DCTN3 (131192868): dynactin subunit 3 [K10425]
  DCTN4 (131191500): dynactin subunit 4 isoform X1 [K10426]
  DCTN5 (131184963): dynactin subunit 5 [K10427]
  DCTN6 (131193025): dynactin subunit 6 [K10428]
  MAP1LC3B (131184000): microtubule-associated protein 1 light chain [K10435]
  131186853: microtubule-associated protein 1 light chain [K10435]
  MAP1LC3C (131189545): microtubule-associated protein 1 light chain [K10435]
  131192419: microtubule-associated protein 1 light chain [K10435]
  MAP1LC3A (131194659): microtubule-associated protein 1 light chain [K10435]
  131188877: eosinophil peroxidase-like [K10789; EC 1.11.2.2]
  SEC61A1 (131191148): protein transport protein SEC61 subunit alpha [K10956]
  SEC61A2 (131202129): protein transport protein SEC61 subunit alpha [K10956]
  ANPEP (131184887): aminopeptidase N [K11140; EC 3.4.11.2]
  HGS (131190975): hepatocyte growth factor-regulated tyrosine kinase substrate [K12182]
  EEA1 (131201662): early endosome antigen 1 [K12478]
  NOS1 (131185597): nitric oxide synthase 1 isoform X1 [K13240; EC 1.14.13.39]
  STX4 (131198649): syntaxin 4 [K13502]
  VAMP2 (131198445): vesicle-associated membrane protein 2 [K13504]
  131201314: vesicle-associated membrane protein 2 [K13504]
  VAMP3 (131187146): vesicle-associated membrane protein 3 [K13505]
  STX12 (131204649): syntaxin 12/13 [K13813]
  CORO1A (131197801): coronin-1A [K13882]
  RILP (131188559): Rab-interacting lysosomal protein [K13883]
  MARCO (131203837): macrophage receptor with collagenous structure [K13884]
  SCARB1 (131185699): scavenger receptor class B, member 1 [K13885]
  131190885: lysozyme C, milk isozyme-like [K13915; EC 3.2.1.17]
  131191158: lysozyme C-3-like [K13915; EC 3.2.1.17]
  131191467: lysozyme C-2-like [K13915; EC 3.2.1.17]
  131191468: lysozyme C, milk isozyme-like [K13915; EC 3.2.1.17]
  131191594: lysozyme C, milk isozyme-like [K13915; EC 3.2.1.17]
  ACTR1A (131200513): alpha-centractin [K16575]
  ACTR1B (131203935): beta-centractin [K16575]
  ACTR10 (131187933): actin-related protein 10 [K16576]
  THBS1 (131187658): thrombospondin-1 [K16857]
  ATG16L1 (131200480): autophagy-related protein 16-1 [K17890]
  RUBCN (131200675): run domain Beclin-1 interacting and cysteine-rich containing protein [K19330]
  RABGEF1 (131188862): Rab5 GDP/GTP exchange factor [K20131]
  OSBPL2 (131194491): oxysterol-binding protein-related protein 1/2 [K20174]
  OSBPL1A (131195993): oxysterol-binding protein-related protein 1/2 [K20174]
  VPS11 (131204073): vacuolar protein sorting-associated protein 11 [K20179]
  VPS16 (131202764): vacuolar protein sorting-associated protein 16 [K20180]
  VPS18 (131187626): vacuolar protein sorting-associated protein 18 [K20181]
  VPS33A (131185731): vacuolar protein sorting-associated protein 33A [K20182]
  VPS39 (131187589): Vam6/Vps39-like protein vacuolar protein sorting-associated protein 39 [K20183]
  VPS41 (131196636): vacuolar protein sorting-associated protein 41 [K20184]
  MON1B (131191301): vacuolar fusion protein MON1 [K20195]
  MON1A (131192333): vacuolar fusion protein MON1 [K20195]
  ATG16L2 (131199362): autophagy-related protein 16-2 [K20868]
  UVRAG (131199796): UV radiation resistance-associated gene protein [K21249]
  CYBB (131199100): NADPH oxidase 2 [K21421; EC 1.-.-.-]
  HVCN1 (131185561): voltage-gated hydrogen channel 1 [K22644]
  DNM2 (131190007): dynamin-2 isoform X1 [K23484; EC 3.6.5.5]
  131185239: vacuolar fusion protein CCZ1, animal type [K27045]
  GAPVD1 (131186236): GTPase-activating protein and VPS9 domain-containing protein 1 [K27566]
